Menaquinone biosynthesis in Enterococcus quebecensis

Class: Quinol/quinone metabolism. Proteins placed by automatic annotation (unreviewed entries).

Member: o-succinylbenzoate synthase (EC 4.2.1.113). Genes: menC (BCR23_07620, A0A1E5GTL5)
  (1R,6R)-6-hydroxy-2-succinyl-cyclohexa-2,4-diene-1-carboxylate = 2-succinylbenzoate + H2O [RHEA:10196]
Member: o-succinylbenzoate--CoA ligase (EC 6.2.1.26). Genes: menE (BCR23_07640, A0A1E5GTI9)
  2-succinylbenzoate + ATP + CoA = 2-succinylbenzoyl-CoA + AMP + diphosphate [RHEA:17009]
Member: 2-succinyl-5-enolpyruvyl-6-hydroxy-3-cyclohexene-1-carboxylic-acid synthase (EC 2.2.1.9). Genes: menD (BCR23_07630, A0A1E5GTM2)
  isochorismate + 2-oxoglutarate + H(+) = 5-enolpyruvoyl-6-hydroxy-2-succinyl-cyclohex-3-ene-1-carboxylate + CO2 [RHEA:25593]
Member: 2-succinyl-6-hydroxy-2,4-cyclohexadiene-1-carboxylate synthase (EC 4.2.99.20). Genes: menH (BCR23_07625, A0A1E5GTJ5)
  5-enolpyruvoyl-6-hydroxy-2-succinyl-cyclohex-3-ene-1-carboxylate = (1R,6R)-6-hydroxy-2-succinyl-cyclohexa-2,4-diene-1-carboxylate + pyruvate [RHEA:25597]
Member: 1,4-dihydroxy-2-naphthoyl-CoA synthase (EC 4.1.3.36). Genes: menB (BCR23_07645, A0A1E5GTJ3)
  2-succinylbenzoyl-CoA + H(+) = 1,4-dihydroxy-2-naphthoyl-CoA + H2O [RHEA:26562]
Other members. Genes: BCR23_09685 (A0A1E5GQZ8), BCR23_02935 (A0A1E5GWE6), BCR23_04295 (A0A1E5GX36)
